One subsystem of EMBL GEMs Alteromonas stellipolaris LMG 21861, a genome-scale metabolic model of Alteromonas stellipolaris LMG 21861: 22 reactions and 38 genes.
The model file names no subsystems; reactions are grouped by the subsystem or pathway that their identifiers have in BiGG, VMH, KEGG or MetaCyc, so a group may be only a fragment of its pathway.

reaction | equation | compartment | EC | gene rule | PMID
Cytochrome oxidase bd (ubiquinol-8: 2 protons) | 2 H+ [cytosol] + 0.5 O2 [cytosol] + Ubiquinol-8 [cytosol] => H2O [cytosol] + Ubiquinone-8 [cytosol] + 2 H+ [extracellular space] | several | - | WP_057795486.1 and WP_057795488.1 | -
Cytochrome oxidase bd (ubiquinol-8: 2 protons) (periplasm) | 2 H+ [cytosol] + 0.5 O2 [cytosol] + Ubiquinol-8 [cytosol] => H2O [cytosol] + Ubiquinone-8 [cytosol] + 2 H+ [periplasm] | several | - | (WP_057795486.1 and WP_057795488.1) or (AVL56_RS17525 and AVL56_RS17520) | -
Cytochrome oxidase bo3 (ubiquinol-8: 2.5 protons) | 2.5 H+ [cytosol] + 0.5 O2 [cytosol] + Ubiquinol-8 [cytosol] => H2O [cytosol] + Ubiquinone-8 [cytosol] + 2.5 H+ [extracellular space] | several | - | WP_057790250.1 and WP_057790252.1 and WP_057790255.1 and WP_057795991.1 | -
Cytochrome oxidase bo3 (ubiquinol-8: 4 protons) (periplasm) | 4 H+ [cytosol] + 0.5 O2 [cytosol] + Ubiquinol-8 [cytosol] => H2O [cytosol] + Ubiquinone-8 [cytosol] + 4 H+ [periplasm] | several | - | WP_057790250.1 and WP_057790252.1 and WP_057790255.1 and WP_057795991.1 | -
Formate dehydrogenase (quinone-8: 2 protons) | Formate [cytosol] + 3 H+ [cytosol] + Ubiquinone-8 [cytosol] => CO2 [cytosol] + Ubiquinol-8 [cytosol] + 2 H+ [extracellular space] | several | 1.2.2.1 | - | -
Glycerol-3-phosphate dehydrogenase (ubiquinone-8) | Glycerol 3-phosphate + Ubiquinone-8 => Dihydroxyacetone phosphate + Ubiquinol-8 | cytosol | - | glpD | -
Glucose dehydrogenase (ubiquinone-8 as acceptor) (periplasm) | Ubiquinone-8 [cytosol] + D-Glucose [periplasm] + H2O [periplasm] => Ubiquinol-8 [cytosol] + D-Gluconate [periplasm] + H+ [periplasm] | several | - | WP_057794249.1 | -
NADH dehydrogenase (ubiquinone-8 ) | H+ + NADH + Ubiquinone-8 => NAD+ + Ubiquinol-8 | cytosol | - | WP_057795423.1 | -
NADH dehydrogenase (demethylmenaquinone-8 & 0 protons) | 2-Demethylmenaquinone 8 + H+ + NADH => 2-Demethylmenaquinol 8 + NAD+ | cytosol | - | WP_057795423.1 | -
NADPH Quinone Reductase (Ubiquinone-8) | H+ + NADPH + Ubiquinone-8 => NADP+ + Ubiquinol-8 | cytosol | - | AVL56_RS12525 or WP_057792900.1 | -
NAD transhydrogenase | NAD+ + NADPH => NADH + NADP+ | cytosol | 1.6.1.3 | sthA or (WP_057795363.1 and WP_082605075.1) | -
Nitrite Reductase (NADH) | 5 H+ + 3 NADH + Nitrite => 2 H2O + 3 NAD+ + Ammonium | cytosol | 1.7.1.4 | WP_057793937.1 and WP_057793939.1 | -
QRr | H+ + NADPH + Ubiquinone => NADP+ + Ubiquinol | cytosol | - | WP_057792431.1 | -
Succinate dehyrdogenase | FADH2 + Ubiquinone-8 => FAD + Ubiquinol-8 | cytosol | - | sdhC and sdhA and sdhD and AVL56_RS10760 | -
Succinate dehydrogenase (irreversible) | Ubiquinone-8 + Succinate => Fumarate + Ubiquinol-8 | cytosol | - | sdhC and sdhA and sdhD and AVL56_RS10760 | -
NAD(P) transhydrogenase (periplasm) | NADH [cytosol] + NADP+ [cytosol] + 2 H+ [periplasm] => 2 H+ [cytosol] + NAD+ [cytosol] + NADPH [cytosol] | several | 1.6.1.1 | WP_057795363.1 and WP_082605075.1 | -
Thioredoxin reductase (NADPH) | H+ + NADPH + Oxidized thioredoxin => NADP+ + Reduced thioredoxin | cytosol | 1.8.1.9 | WP_057791478.1 or trxB or (trxA and trxB) or (trxB and trxA) | -
CYO1b | 0.5 O2 + 2 Ferrocytochrome c C42H53FeN8O6S2 => H2O + 2 Ferricytochrome c | cytosol | - | (ccoN and ccoO and AVL56_RS05285 and ccoP) or (ctaD and AVL56_RS19420 and AVL56_RS19415 and WP_057796504.1) | -
CYO1 KT | 2 H+ [cytosol] + Ubiquinol-8 [cytosol] + 2 Ferricytochrome c [cytosol] => Ubiquinone-8 [cytosol] + 2 H+ [periplasm] + 2 Ferrocytochrome c C42H53FeN8O6S2 [cytosol] | several | - | AVL56_RS03795 and petA and AVL56_RS03800 | -
Cytochrome oxidase bd (menaquinol-8: 2 protons) (periplasm) | 2 H+ [cytosol] + Menaquinol 8 [cytosol] + 0.5 O2 [cytosol] => H2O [cytosol] + Menaquinone 8 [cytosol] + 2 H+ [periplasm] | several | - | WP_057795486.1 and WP_057795488.1 | -
NADH dehydrogenase (menaquinone-8 & 0 protons) | H+ + Menaquinone 8 + NADH => Menaquinol 8 + NAD+ | cytosol | - | WP_057792041.1 or WP_057795423.1 | -
NADPH Quinone Reductase (Menaquinone-8) | H+ + Menaquinone 8 + NADPH => Menaquinol 8 + NADP+ | cytosol | - | WP_057792041.1 | -

Subsystem: Oxidative Phosphorylation